Organism: Rhizobium terricola. Proteins placed by automatic annotation (unreviewed entries).

Sub-pathway: D-glyceraldehyde 3-phosphate and glycerone phosphate from D-glucose
Step 2 of 4: glucose-6-phosphate isomerase (EC 5.3.1.9). Genes: pgi (HHL25_12835, A0A7Y0AWX7)
  alpha-D-glucose 6-phosphate = beta-D-fructose 6-phosphate [RHEA:11816]
Step 3 of 4: diphosphate--fructose-6-phosphate 1-phosphotransferase (EC 2.7.1.90). Genes: pfp (HHL25_03265, A0A7Y0FUR9)
  beta-D-fructose 6-phosphate + diphosphate = beta-D-fructose 1,6-bisphosphate + phosphate + H(+) [RHEA:13613]
Step 4 of 4: fructose-bisphosphate aldolase (EC 4.1.2.13). Genes: fba (HHL25_17935, A0A7Y0AYU1)
  beta-D-fructose 1,6-bisphosphate = D-glyceraldehyde 3-phosphate + dihydroxyacetone phosphate [RHEA:14729]

Sub-pathway: D-glyceraldehyde 3-phosphate from glycerone phosphate
Step 1 of 1: triose-phosphate isomerase (EC 5.3.1.1). Genes: tpiA (HHL25_04790, A0A7Y0FV59)
  D-glyceraldehyde 3-phosphate = dihydroxyacetone phosphate [RHEA:18585]

Sub-pathway: pyruvate from D-glyceraldehyde 3-phosphate
Step 2 of 5: phosphoglycerate kinase (EC 2.7.2.3). Genes: pgk (HHL25_00800, A0A7Y0ASJ8)
  (2R)-3-phosphoglycerate + ATP = (2R)-3-phospho-glyceroyl phosphate + ADP [RHEA:14801]
Step 3 of 5: phosphoglycerate mutase (2,3-diphosphoglycerate-dependent) (EC 5.4.2.11); phosphoglycerate mutase (2,3-diphosphoglycerate-independent) (EC 5.4.2.12). Genes: gpmA (HHL25_14325, A0A7Y0AXH6)
  (2R)-2-phosphoglycerate = (2R)-3-phosphoglycerate [RHEA:15901]
Step 4 of 5: phosphopyruvate hydratase (EC 4.2.1.11). Genes: eno (HHL25_04890, A0A7Y0AU01)
  (2R)-2-phosphoglycerate = phosphoenolpyruvate + H2O [RHEA:10164]
Step 5 of 5: pyruvate kinase (EC 2.7.1.40). Genes: HHL25_12500 (A0A7Y0AWX2), pyk (HHL25_00670, A0A7Y0FTR1)
  pyruvate + ATP = phosphoenolpyruvate + ADP + H(+) [RHEA:18157]

Not placed at a step:
Other members. Genes: HHL25_00795 (A0A7Y0ASG8)

Pathway: glycolysis (carbohydrate degradation) in Rhizobium terricola.
